Organism: Brachypodium distachyon
Source: MapMan bin assignment (PLAZA 5.0)

PRC2 complex (23):
Bradi1g33450 Bradi3g17950 LOC100828330 LOC100828611 LOC100829017 LOC100829392 LOC100830135 LOC100830626 LOC100831951 LOC100831969 LOC100832275 LOC100833159 LOC100833692 LOC100837145 LOC100838165 LOC100838409 LOC100838564 LOC100838700 LOC100839766 LOC100840926 LOC100843473 LOC100844359 LOC100846057

MapMan bin: Chromatin organisation > post-translational histone modification > histone lysine methylation > class-I histone methyltransferase activities
Identifier: 12.3.3.2
Parent bin: Chromatin organisation > post-translational histone modification > histone lysine methylation
Child terms with annotated genes: Chromatin organisation > post-translational histone modification > histone lysine methylation > class-I histone methyltransferase activities > PRC2 histone methylation complex (23)
